Organism: Mus musculus (translated from human by orthology)
Evidence: text mining, prediction, high-throughput screens or automatic expansion of pathway diagrams; not curated as such by hand

Text-mined or predicted regulation:
- Transcription factors without a cited paper, each regulates transcription of [this gene product]: Atf1, Zfp110, Zfp369 [HOCOMOCO, ReMap, DoRothEA confidence C]; Atf3, Bach1, Cebpd, Creb3, Elf3, Fli1, Foxp2, Grhl2, Ikzf1, Irf1, Jund, Klf1, Klf6, Mynn, Nfe2l1, Nfe2l2, Prdm1, Runx2, Vdr, Zc3h8, Zfp644, Zhx1 [ReMap, DoRothEA confidence D]; Cebpa, Ctcf, E2f1, E2f4, Egr1, Esr1, Hnf4a, Mitf, Prdm14 [PAZAR, DoRothEA confidence D]; E2f5, Nfe2, Smad3 [ARACNe-GTEx, ReMap, DoRothEA confidence C]; Ep300 [ENCODE-distal]; Ets1, Fos, Stat1 [PAZAR, ReMap, DoRothEA confidence B]; Gata2, Spi1 [ENCODE-distal, PAZAR, DoRothEA confidence D]; Jun [ENCODE-distal, ReMap, DoRothEA confidence D]; Tal1 [ENCODE-proximal]

Target: Slc25a37
Identifier: Q920G8
Protein name: Mitoferrin-1